Adenosylcobalamin biosynthesis in Syntrophobotulus glycolicus DSM 8271

Class: Cofactor biosynthesis. Proteins placed by automatic annotation (unreviewed entries).

Sub-pathway: cob(II)yrinate a,c-diamide from sirohydrochlorin (anaerobic route)
Step 6 of 10: cobalt-precorrin-5B (C(1))-methyltransferase (EC 2.1.1.195). Genes: cbiD (Sgly_2894, F0SZ45)
  Co-precorrin-5B + S-adenosyl-L-methionine = Co-precorrin-6A + S-adenosyl-L-homocysteine [RHEA:26285]
Step 10 of 10: cobyrinate a,c-diamide synthase (glutamine-hydrolyzing) (EC 6.3.5.11). Genes: cbiA (Sgly_2884, F0SZ35)
  cob(II)yrinate + 2 L-glutamine + 2 ATP + 2 H2O = cob(II)yrinate a,c diamide + 2 L-glutamate + 2 ADP + 2 phosphate + 2 H(+) [RHEA:26289]

Sub-pathway: adenosylcobalamin from cob(II)yrinate a,c-diamide
Step 5 of 7: adenosylcobinamide-phosphate guanylyltransferase (EC 2.7.7.62); adenosylcobinamide kinase (EC 2.7.1.156). Genes: Sgly_2902 (F0SZ53)
  adenosylcob(III)inamide phosphate + GTP + H(+) = adenosylcob(III)inamide-GDP + diphosphate [RHEA:22712]
  adenosylcob(III)inamide + ATP = adenosylcob(III)inamide phosphate + ADP + H(+) [RHEA:15769]
  adenosylcob(III)inamide + GTP = adenosylcob(III)inamide phosphate + GDP + H(+) [RHEA:15765]
Step 7 of 7: adenosylcobinamide-GDP ribazoletransferase (EC 2.7.8.26). Genes: cobS (Sgly_2901, F0SZ52)
  alpha-ribazole 5'-phosphate + adenosylcob(III)inamide-GDP = adenosylcob(III)alamin 5'-phosphate + GMP + H(+) [RHEA:23560]
  alpha-ribazole + adenosylcob(III)inamide-GDP = adenosylcob(III)alamin + GMP + H(+) [RHEA:16049]

Not placed at a step:
Other members. Genes: Sgly_2879 (F0SZ30), cobQ (Sgly_2880, F0SZ31), cobD (Sgly_2883, F0SZ34), Sgly_2885 (F0SZ36), Sgly_2889 (F0SZ40), Sgly_2890 (F0SZ41), Sgly_2892 (F0SZ43), Sgly_2893 (F0SZ44), cbiN (Sgly_2897, F0SZ48), cbiM (Sgly_2898, F0SZ49), Sgly_2900 (F0SZ51), Sgly_1779 (F0SZJ0)
